Pathway: Nonribosomal peptide structures - Thermococcus gorgonarius
KEGG pathway tgg01054
Organism: Thermococcus gorgonarius (Prokaryotes > Archaea > Methanobacteriota > Thermococcus)
Projected from a reference pathway through KEGG orthologs, so not all of it need apply to this organism.
Class: Metabolism > Metabolism of terpenoids and polyketides

Genes
* A3K92_05990: aspartate racemase [K01779; EC 5.1.1.13]
* A3K92_04005: aspartate racemase [K01779; EC 5.1.1.13]
